Protein lipoylation via exogenous pathway in Streptococcus mutans UA159

Class: Protein modification. Proteins placed by automatic annotation (unreviewed entries).

Sub-pathway: protein N(6)-(lipoyl)lysine from lipoate
Step 1 of 2: lipoate--protein ligase (EC 6.3.1.20). Genes: lplA (SMU_131, Q8DWD3)
  L-lysyl-[lipoyl-carrier protein] + (R)-lipoate + ATP = N(6)-[(R)-lipoyl]-L-lysyl-[lipoyl-carrier protein] + AMP + diphosphate + H(+) [RHEA:49288]
